Tricarboxylic acid cycle in Acipenser ruthenus

Class: Carbohydrate metabolism. Proteins placed by automatic annotation (unreviewed entries).

Sub-pathway: isocitrate from oxaloacetate
Step 1 of 2: citrate synthase (unknown stereospecificity) (EC 2.3.3.16); citrate (Si)-synthase (EC 2.3.3.1). Genes: EOD39_15883 (A0A444V743)
  oxaloacetate + acetyl-CoA + H2O = citrate + CoA + H(+) [RHEA:16845]

Sub-pathway: succinate from succinyl-CoA (ligase route)
Step 1 of 1: succinate--CoA ligase (ADP-forming) (EC 6.2.1.5). Genes: SUCLA2 (EOD39_6522, A0A444U9V5)
  succinate + ATP + CoA = succinyl-CoA + ADP + phosphate [RHEA:17661]
Step 1 of 1: succinate--CoA ligase (ADP-forming) (EC 6.2.1.5); succinate--CoA ligase (GDP-forming) (EC 6.2.1.4). Genes: SUCLG1 (EOD39_9992, A0A444TZ04)
  succinate + ATP + CoA = succinyl-CoA + ADP + phosphate [RHEA:17661]
  GTP + succinate + CoA = succinyl-CoA + GDP + phosphate [RHEA:22120]

Sub-pathway: fumarate from succinate (eukaryal route)
Step 1 of 1: succinate dehydrogenase (EC 1.3.5.1). Genes: EOD39_17324 (A0A444U7F0)
  a quinone + succinate = fumarate + a quinol [RHEA:40523]
  (R)-malate + a quinone = enol-oxaloacetate + a quinol [RHEA:79827]
  (S)-malate + a quinone = enol-oxaloacetate + a quinol [RHEA:79831]
  a ubiquinone + succinate = a ubiquinol + fumarate [RHEA:13713]
Step 1 of 1: succinate dehydrogenase (EC 1.3.5.1). Genes: EOD39_7167 (A0A444U7Z3)
  a quinone + succinate = fumarate + a quinol [RHEA:40523]
  (S)-malate + a quinone = enol-oxaloacetate + a quinol [RHEA:79831]
  (R)-malate + a quinone = enol-oxaloacetate + a quinol [RHEA:79827]
  a ubiquinone + succinate = a ubiquinol + fumarate [RHEA:13713]

Sub-pathway: (S)-malate from fumarate
Step 1 of 1: fumarate hydratase (EC 4.2.1.2). Genes: EOD39_7271 (A0A444U7D9), EOD39_8308 (A0A662YWK0)
  (S)-malate = fumarate + H2O [RHEA:12460]

Not placed at a step:
Other members. Genes: EOD39_6767 (A0A444U902)
